DNA damage response > nonhomologous end-joining (NHEJ) repair
Aquilegia oxysepala, MapMan bin assignment (PLAZA 5.0)

Identifier: 14.4
Parent bin: DNA damage response
Child terms with annotated genes: DNA damage response > nonhomologous end-joining (NHEJ) repair > Ku70-Ku80 helicase complex (3); DNA damage response > nonhomologous end-joining (NHEJ) repair > KU-helicase-associated DNA exonuclease (WEX) (1); DNA damage response > nonhomologous end-joining (NHEJ) repair > LIG4-XRCC4 ligase complex (3); DNA damage response > nonhomologous end-joining (NHEJ) repair > protein ADP-ribosyltransferase (PARP3) (1); DNA damage response > nonhomologous end-joining (NHEJ) repair > DNA ligase (LIG6) (1)

DNA damage response > nonhomologous end-joining (NHEJ) repair > Ku70-Ku80 helicase complex (3):
Aqoxy3G02138, Aqoxy5G00403, Aqoxy2G03950

DNA damage response > nonhomologous end-joining (NHEJ) repair > KU-helicase-associated DNA exonuclease (WEX) (1):
Aqoxy2G03934

DNA damage response > nonhomologous end-joining (NHEJ) repair > LIG4-XRCC4 ligase complex (3):
Aqoxy5G00314, Aqoxy295s003, Aqoxy7G02847

DNA damage response > nonhomologous end-joining (NHEJ) repair > protein ADP-ribosyltransferase (PARP3) (1):
Aqoxy4G02800

DNA damage response > nonhomologous end-joining (NHEJ) repair > DNA ligase (LIG6) (1):
Aqoxy3G03985
